A KEGG organism pathway
Organism: Polynucleobacter necessarius (Prokaryotes > Bacteria > Betaproteobacteria > Polynucleobacter)
Projected from a reference pathway through KEGG orthologs, so not all of it need apply to this organism.
Only part of this genome's gene assignments is listed here.

Reaction sequence 1
(1) D-Fructose 6-phosphate + D-Glyceraldehyde 3-phosphate <=> D-Erythrose 4-phosphate + D-Xylulose 5-phosphate (R01067, EC 2.2.1.1). Catalysed by transketolase: Pnec_0249.
(2) D-Erythrose 4-phosphate + D-Fructose 6-phosphate <=> Sedoheptulose 7-phosphate + D-Glyceraldehyde 3-phosphate. Sedoheptulose 7-phosphate + D-Glyceraldehyde 3-phosphate <=> D-Erythrose 4-phosphate + D-Fructose 6-phosphate (R08575, EC 2.2.1.2). Catalysed by transaldolase: Pnec_0685.
(3) Sedoheptulose 7-phosphate + D-Glyceraldehyde 3-phosphate <=> D-Ribose 5-phosphate + D-Xylulose 5-phosphate (R01641, EC 2.2.1.1). Catalysed by transketolase: Pnec_0249.
(4) D-Xylulose 5-phosphate <=> D-Ribulose 5-phosphate. D-Ribulose 5-phosphate <=> D-Xylulose 5-phosphate (R01529, EC 5.1.3.1). Catalysed by ribulose-phosphate 3-epimerase: Pnec_0163.
(5) D-Ribulose 5-phosphate <=> D-Ribose 5-phosphate. D-Ribose 5-phosphate <=> D-Ribulose 5-phosphate (R01056, EC 5.3.1.6). Catalysed by ribose 5-phosphate isomerase A: Pnec_0686.

Reaction sequence 2 (genes listed for only part of it)
(1) beta-D-Glucose 6-phosphate => D-Glucono-1,5-lactone 6-phosphate. Reaction R02736 or R10907.
(2) D-Glucono-1,5-lactone 6-phosphate => 6-Phospho-D-gluconate. Reaction R02035.
(3) 6-Phospho-D-gluconate => D-Ribulose 5-phosphate. Reaction R01528 or R10221.
(4) D-Ribulose 5-phosphate <=> D-Xylulose 5-phosphate. Reaction R01529 (Pnec_0163), as in step 4 of reaction sequence 1.
(5) From the product of step 3: D-Ribulose 5-phosphate <=> D-Ribose 5-phosphate. Reaction R01056 (Pnec_0686), as in step 5 of reaction sequence 1.
(6) D-Ribose 5-phosphate + D-Xylulose 5-phosphate <=> Sedoheptulose 7-phosphate + D-Glyceraldehyde 3-phosphate. Reaction R01641 (Pnec_0249), as in step 3 of reaction sequence 1.
(7) Sedoheptulose 7-phosphate + D-Glyceraldehyde 3-phosphate <=> D-Erythrose 4-phosphate + D-Fructose 6-phosphate. Reaction R08575 (Pnec_0685), as in step 2 of reaction sequence 1.
(8) D-Erythrose 4-phosphate + D-Xylulose 5-phosphate <=> D-Fructose 6-phosphate + D-Glyceraldehyde 3-phosphate. Reaction R01067 (Pnec_0249), as in step 1 of reaction sequence 1.
(9) D-Fructose 6-phosphate <=> alpha-D-Glucose 6-phosphate. alpha-D-Glucose 6-phosphate <=> D-Fructose 6-phosphate (R13199, EC 5.3.1.9). Catalysed by glucose-6-phosphate isomerase: Pnec_0782.
(10) alpha-D-Glucose 6-phosphate <=> beta-D-Glucose 6-phosphate (R02739, EC 5.3.1.9). Catalysed by glucose-6-phosphate isomerase: Pnec_0782.

Further reactions
- D-Fructose 1,6-bisphosphate <=> D-Glyceraldehyde 3-phosphate. D-Fructose 1,6-bisphosphate <=> Glycerone phosphate + D-Glyceraldehyde 3-phosphate (R01068, EC 4.1.2.13). Catalysed by fructose-bisphosphate aldolase, class II: Pnec_1530.
- D-Ribose 5-phosphate <=> 5-Phospho-alpha-D-ribose 1-diphosphate. ATP + D-Ribose 5-phosphate <=> AMP + 5-Phospho-alpha-D-ribose 1-diphosphate (R01049, EC 2.7.6.1). Catalysed by ribose-phosphate pyrophosphokinase: Pnec_1625.
- D-Fructose 1,6-bisphosphate => D-Fructose 6-phosphate. D-Fructose 1,6-bisphosphate + H2O <=> D-Fructose 6-phosphate + Orthophosphate (R00762, EC 3.1.3.11). Catalysed by fructose-1,6-bisphosphatase I: Pnec_1187.
- alpha-D-Glucose 6-phosphate <=> beta-D-Fructose 6-phosphate (R02740, EC 5.3.1.9). Catalysed by glucose-6-phosphate isomerase: Pnec_0782.
- alpha-D-Ribose 1-phosphate <=> D-Ribose 5-phosphate (R01057, EC 5.4.2.2). Catalysed by phosphomannomutase / phosphoglucomutase: Pnec_0781.

This pathway is Pentose phosphate pathway - Polynucleobacter necessarius.
KEGG pathway pne00030
Class: Metabolism > Carbohydrate metabolism

Modules complete in this genome
- PRPP biosynthesis, ribose-5P => PRPP (M00005)
- Pentose phosphate pathway, non-oxidative phase, fructose-6P => ribose-5P (M00007)
